KBase model GCF_000025685.1: Glycolysis / Gluconeogenesis
Organism: Haloferax volcanii DS2
18 reactions and 27 genes.
The model file names no subsystems; reactions are grouped by the subsystem or pathway that their identifiers have in BiGG, VMH, KEGG or MetaCyc, so a group may be only a fragment of its pathway.

- NAD + L-Lactate <=> NADH + Pyruvate + H+ in the cytosol. (S)-Lactate:NAD+ oxidoreductase (EC 1.1.1.27), encoded by HVO_RS05745.
- ATP + Pyruvate <=> ADP + Phosphoenolpyruvate + H+ in the cytosol. ATP:pyruvate 2-O-phosphotransferase (EC 2.7.1.40), encoded by pyk [HVO_RS08565].
- 2-Phospho-D-glycerate <=> H2O + Phosphoenolpyruvate in the cytosol. 2-phospho-D-glycerate hydro-lyase (phosphoenolpyruvate-forming) (EC 4.2.1.11), encoded by eno [HVO_RS18110].
- Pyruvate + TPP + H+ => CO2 + 2-Hydroxyethyl-ThPP in the cytosol. pyruvate:thiamin diphosphate acetaldehydetransferase (decarboxylating) (EC 1.2.4.1, 2.2.1.6, 4.1.1.1), encoded by (ilvN [HVO_RS11975] and ilvB [HVO_RS11980] and HVO_RS04205) or (HVO_RS15330 and HVO_RS07915).
- Lipoamide + 2-Hydroxyethyl-ThPP <=> TPP + S-Acetyldihydrolipoamide in the cytosol. 2-(alpha-Hydroxyethyl)thiamine diphosphate:lipoamide (EC 1.2.4.1), encoded by HVO_RS15330 and HVO_RS07915.
- Acetyl-CoA + Dihydrolipoamide <=> CoA + S-Acetyldihydrolipoamide in the cytosol. acetyl-CoA:enzyme N6-(dihydrolipoyl)lysine S-acetyltransferase (EC 2.3.1.12), encoded by HVO_RS19015.
- 2-Phospho-D-glycerate <=> 3-Phosphoglycerate in the cytosol. 2-Phospho-D-glycerate 2,3-phosphomutase (EC 5.4.2.1, 5.4.2.11, 5.4.2.12), encoded by gpmI [HVO_RS16840].
- ATP + 3-Phosphoglycerate <=> ADP + 1,3-Bisphospho-D-glycerate in the cytosol. ATP:3-phospho-D-glycerate 1-phosphotransferase (EC 2.7.2.3), encoded by HVO_RS07025.
- NAD + Phosphate + Glyceraldehyde3-phosphate <=> NADH + H+ + 1,3-Bisphospho-D-glycerate in the cytosol. D-Glyceraldehyde-3-phosphate:NAD+ oxidoreductase(phosphorylating) (EC 1.2.1.12, 1.2.1.59), encoded by HVO_RS07010 or gap [HVO_RS07030].
- H2O + 1,3-Bisphospho-D-glycerate => Phosphate + H+ + 3-Phosphoglycerate in the cytosol. 3-Phospho-D-glyceroyl phosphate phosphohydrolase (EC 3.6.1.7), encoded by HVO_RS11465.
- NADPH + H+ + 1,3-Bisphospho-D-glycerate => NADP + Phosphate + Glyceraldehyde3-phosphate in the cytosol. D-Glyceraldehyde-3-phosphate:NADP+ oxidoreductase(phosphorylating) (EC 1.2.1.13, 1.2.1.59), encoded by HVO_RS07010.
- Glyceraldehyde3-phosphate <=> Glycerone-phosphate in the cytosol. D-glyceraldehyde-3-phosphate aldose-ketose-isomerase (EC 5.3.1.1), encoded by HVO_RS14815 and tpiA [HVO_RS10960].
- NAD + Ethanol <=> NADH + H+ + Acetaldehyde in the cytosol. Ethanol:NAD+ oxidoreductase (EC 1.1.1.1, 1.1.1.71), encoded by HVO_RS16395 and HVO_RS00340 and HVO_RS17460 and HVO_RS16595.
- H2O + NAD + Acetaldehyde => NADH + Acetate + 2 H+ in the cytosol. Acetaldehyde:NAD+ oxidoreductase (EC 1.2.1.3, 1.2.1.5), encoded by xacF [HVO_RS00485] and xacF [HVO_RS00185] and HVO_RS01795 and HVO_RS04125.
- ATP + CoA + Acetate <=> PPi + AMP + Acetyl-CoA + H+ in the cytosol. Acetate:CoA ligase (AMP-forming) (EC 6.2.1.1), encoded by acs [HVO_RS08985] and HVO_RS12320 and acs [HVO_RS02560] and acs [HVO_RS02570] and HVO_RS10640.
- D-glucose-6-phosphate <=> beta-D-Glucose 6-phosphate in the cytosol. alpha-D-Glucose 6-phosphate ketol-isomerase (EC 5.1.3.15, 5.3.1.9), encoded by HVO_RS14135.
- beta-D-Glucose 6-phosphate <=> D-fructose-6-phosphate in the cytosol. beta-D-Glucose 6-phosphate ketol-isomerase (EC 5.3.1.9), encoded by HVO_RS14135.
- D-glucose-6-phosphate => Glucose-1-phosphate in the cytosol. alpha-D-Glucose 1-phosphate 1,6-phosphomutase (EC 5.4.2.2, 5.4.2.5), no gene assigned.

Genes: HVO_RS15330, HVO_RS07915, pyk, HVO_RS07010, gap, xacF, HVO_RS01795, HVO_RS04125, HVO_RS14135, HVO_RS05745, HVO_RS14815, tpiA, HVO_RS19015, HVO_RS07025, gpmI, HVO_RS11465, HVO_RS16395, HVO_RS00340, HVO_RS17460, HVO_RS16595, ilvN, ilvB, HVO_RS04205, eno, acs, HVO_RS12320, HVO_RS10640